LPS lipid A biosynthesis in Rhodobacter viridis

Class: Bacterial outer membrane biogenesis. Proteins placed by automatic annotation (unreviewed entries).

Member: UDP-N-acetylglucosamine diphosphorylase (EC 2.7.7.23); glucosamine-1-phosphate N-acetyltransferase (EC 2.3.1.157). Genes: glmU (C8J30_101153, A0A318U2H0)
  N-acetyl-alpha-D-glucosamine 1-phosphate + UTP + H(+) = UDP-N-acetyl-alpha-D-glucosamine + diphosphate [RHEA:13509]
  alpha-D-glucosamine 1-phosphate + acetyl-CoA = N-acetyl-alpha-D-glucosamine 1-phosphate + CoA + H(+) [RHEA:13725]
Member: UDP-3-O-(3-hydroxymyristoyl)glucosamine N-acyltransferase (EC 2.3.1.191). Genes: lpxD (C8J30_101386, A0A318UAN8)
  a UDP-3-O-[(3R)-3-hydroxyacyl]-alpha-D-glucosamine + a (3R)-hydroxyacyl-[ACP] = a UDP-2-N,3-O-bis[(3R)-3-hydroxyacyl]-alpha-D-glucosamine + holo-[ACP] + H(+) [RHEA:53836]
Member: lipid-A-disaccharide synthase (EC 2.4.1.182). Genes: lpxB (C8J30_101294, A0A318U2U0)
  a lipid X + a UDP-2-N,3-O-bis[(3R)-3-hydroxyacyl]-alpha-D-glucosamine = a lipid A disaccharide + UDP + H(+) [RHEA:67828]
